Organism: Thellungiella parvula
Source: TparvulaCyc enzyme list, placed on PMN pathways by enzyme name (computationally predicted pathway/genome database)

Reactions in order:
1. urate + NADH + H+ + dioxygen => (S)-5-hydroxyisourate + NAD+ + H2O (EC 1.14.13.113)
   enzyme: FAD-dependent urate hydroxylase, encoded by TP7G37230
2. (S)-5-hydroxyisourate + H2O => (S)-2-oxo-4-hydroxy-4-carboxy-5-ureidoimidazoline + H+ (EC 3.5.2.17)
   enzyme: 5-hydroxyisourate hydrolase, encoded by TP6G19880
3. H+ + (S)-2-oxo-4-hydroxy-4-carboxy-5-ureidoimidazoline => (S)-(+)-allantoin + CO2 (EC 4.1.1.97)
   enzyme: 5-hydroxy-2-oxo-4-ureido-2,5-dihydro-1H imidazole-5-carboxylate decarboxylase, encoded by TP6G19880

Genes (2): TP7G37230, TP6G19880

Pathway name: urate conversion to allantoin II

Identifier: PWY-7394
Pathway class: Urate Degradation
Linked pathways: (S)-(+)-allantoin -> Allantoin Degradation
Evidence in the reference record: computational

Summary (from the reference record of this pathway):
Summary from MetaCyc:

The purine degradation pathway plays an important role in nitrogen metabolism in most organisms. The final product of de novo purine biosynthesis, IMP, is degraded through sequential enzymatic steps into urate, which contains a high level of nitrogen [PMID 11891236] (see purine nucleotides degradation II (aerobic)). In most organisms, including some bacteria, plants, and certain animals, urate is metabolized via a common pathway, producing the stereospecific form (S)-(+)-allantoin as the final product [PMID 16317038]. Some organisms that are not able to degrade urate include humans, apes, birds and reptiles [PMID 16462750].

It has previously been thought that allantoin is formed from urate in a single step, catalyzed by urate oxidase. However, it is now established that the process involves three different enzymes [PMID 16462750]. In the first step of the pathway urate is oxidized to (S)-5-hydroxyisourate. There are four analogous types of urate hydroxylase enzymes, all of which hydroxylate urate to (S)-5-hydroxyisourate. The first type, encoded by the G-10284 gene, was discovered in Glycine max [PMID 16593585]. The other three types are represented by the HpxO from Klebsiella pneumoniae [PMID 19260710], HpyO from Xanthomonas campestris [PMID 23760935], and PuuD from Agrobacterium tumefaciens [PMID 26349049].

(S)-5-hydroxyisourate is relatively unstable, and indeed decomposes in vitro to yield allantoin. However, this spontaneous reaction is unlikely to be physiologically relevant, because spontaneous decomposition yields racemic allantoin, while organisms contain mostly the (S)-(+)-allantoin enantiomer.

An enzyme that catalyzes the hydrolysis of the N1-C6 bond of (S)-5-hydroxyisourate, forming (S)-2-oxo-4-hydroxy-4-carboxy-5-ureidoimidazoline, has been discovered and isolated from Glycine max [PMID 10567345]. An enzyme that catalyzes the decarboxylation of (S)-2-oxo-4-hydroxy-4-carboxy-5-ureidoimidazoline to (S)-(+)-allantoin was first discovered in mouse [PMID 16462750] and eventually purified from Klebsiella pneumoniae [PMID 20826786].
